Organism: Antrodiella citrinella. Proteins placed by automatic annotation (unreviewed entries).

Member: 2-(3-amino-3-carboxypropyl)histidine synthase (EC 2.5.1.108). Genes: EUX98_g8014 (A0A4S4MCE5)
  L-histidyl-[translation elongation factor 2] + S-adenosyl-L-methionine = 2-[(3S)-amino-3-carboxypropyl]-L-histidyl-[translation elongation factor 2] + S-methyl-5'-thioadenosine + H(+) [RHEA:36783]
Other members. Genes: EUX98_g8211 (A0A4S4MBZ9), EUX98_g1435 (A0A4S4N494)

Pathway: peptidyl-diphthamide biosynthesis (protein modification) in Antrodiella citrinella.
